2
Organism: Homo sapiens

Predicted complexes listed under this subunit:
PTS, GTF2H2C [hu.MAP2]
COTL1, GTF2H2C [hu.MAP3]
GTF2H2C [hu.MAP, hu.MAP2]
F13A1, C4B, ABCA12, PDLIM2, MBNL1, MBNL3 [hu.MAP3]
F13A1, C4B, MBNL2, ABCA12, PDLIM2, COXFA4L3, MBNL1, DUOX1, MBNL3, GLTP [hu.MAP3]